Protoporphyrin-IX biosynthesis in Fodinibius sediminis

Class: Porphyrin-containing compound metabolism. Proteins placed by automatic annotation (unreviewed entries).

Sub-pathway: 5-aminolevulinate from L-glutamyl-tRNA(Glu)
Step 1 of 2: glutamyl-tRNA reductase (EC 1.2.1.70). Genes: hemA (SAMN06265218_11026, A0A521DEZ2)
  (S)-4-amino-5-oxopentanoate + tRNA(Glu) + NADP(+) = L-glutamyl-tRNA(Glu) + NADPH + H(+) [RHEA:12344]
Step 2 of 2: glutamate-1-semialdehyde 2,1-aminomutase (EC 5.4.3.8). Genes: hemL (SAMN06265218_11020, A0A521DE68)
  (S)-4-amino-5-oxopentanoate = 5-aminolevulinate [RHEA:14265]

Sub-pathway: coproporphyrinogen-III from 5-aminolevulinate
Step 1 of 4: porphobilinogen synthase (EC 4.2.1.24). Genes: SAMN06265218_11021 (A0A521DGR8)
  2 5-aminolevulinate = porphobilinogen + 2 H2O + H(+) [RHEA:24064]
Step 4 of 4: uroporphyrinogen decarboxylase (EC 4.1.1.37). Genes: hemE (SAMN06265218_11023, A0A521DER7)
  uroporphyrinogen III + 4 H(+) = coproporphyrinogen III + 4 CO2 [RHEA:19865]

Sub-pathway: protoporphyrinogen-IX from coproporphyrinogen-III (AdoMet route)
Step 1 of 1: coproporphyrinogen dehydrogenase (EC 1.3.98.3). Genes: SAMN06265218_103223 (A0A521BLK5)
  coproporphyrinogen III + 2 S-adenosyl-L-methionine = protoporphyrinogen IX + 2 5'-deoxyadenosine + 2 L-methionine + 2 CO2 [RHEA:15425]
